Arginine and proline metabolism in Methanosarcina thermophila TM-1
Subsystem of KBase model GCF_000969885.1, a genome-scale metabolic model of Methanosarcina thermophila TM-1. It holds 17 reactions and 12 genes.
The model file names no subsystems; reactions are grouped by the subsystem or pathway that their identifiers have in BiGG, VMH, KEGG or MetaCyc, so a group may be only a fragment of its pathway.

1. L-Arginine iminohydrolase, EC 3.5.3.6
   H2O + L-Arginine => NH3 + Citrulline  (cytosol)
   Genes: MSTHT_RS06905

2. N2-Acetyl-L-ornithine:2-oxoglutarate aminotransferase, EC 2.6.1.11
   2-Oxoglutarate + N-Acetylornithine <=> L-Glutamate + 2-Acetamido-5-oxopentanoate  (cytosol)
   Genes: MSTHT_RS10070

3. ATP:L-glutamate 5-phosphotransferase, EC 2.7.2.11
   ATP + L-Glutamate <=> ADP + L-Glutamyl 5-phosphate  (cytosol)
   Genes: proB [MSTHT_RS07585]

4. L-glutamate-5-semialdehyde:NADP+ 5-oxidoreductase (phosphorylating), EC 1.2.1.41
   NADPH + H+ + L-Glutamyl 5-phosphate => NADP + Phosphate + L-Glutamate5-semialdehyde  (cytosol)
   Genes: MSTHT_RS07590

5. L-glutamate 5-semialdehyde dehydratase (spontaneous)
   L-Glutamate5-semialdehyde => H2O + H+ + 1-Pyrroline-5-carboxylate  (cytosol)

6. L-Proline:NADP+ 5-oxidoreductase, EC 1.5.1.2
   NADP + L-Proline <=> NADPH + 2 H+ + 1-Pyrroline-5-carboxylate  (cytosol)
   Genes: proC [MSTHT_RS07580]

7. L-Proline:NAD+ 5-oxidoreductase, EC 1.5.1.2
   NAD + L-Proline <=> NADH + 2 H+ + 1-Pyrroline-5-carboxylate  (cytosol)
   Genes: proC [MSTHT_RS07580]

8. Acetyl-CoA:L-glutamate N-acetyltransferase, EC 2.3.1.1
   Acetyl-CoA + L-Glutamate => CoA + H+ + N-Acetyl-L-glutamate  (cytosol)
   Genes: argJ [MSTHT_RS05565]

9. N2-Acetyl-L-ornithine:L-glutamate N-acetyltransferase, EC 2.3.1.35
   L-Glutamate + N-Acetylornithine <=> Ornithine + N-Acetyl-L-glutamate  (cytosol)
   Genes: argJ [MSTHT_RS05565]

10. L-ornithine ammonia-lyase (cyclizing; L-proline-forming), EC 4.3.1.12
   Ornithine => NH3 + L-Proline  (cytosol)
   Genes: ala [MSTHT_RS00860]

11. Carbamoyl-phosphate:L-ornithine carbamoyltransferase, EC 2.1.3.3
   Ornithine + Carbamoylphosphate => Phosphate + H+ + Citrulline  (cytosol)
   Genes: argF [MSTHT_RS00615]

12. L-ornithine carboxy-lyase (putrescine-forming), EC 4.1.1.17
   Ornithine + H+ => CO2 + Putrescine  (cytosol)

13. ATP:N-acetyl-L-glutamate 5-phosphotransferase, EC 2.7.2.8
   ATP + N-Acetyl-L-glutamate <=> ADP + n-acetylglutamyl-phosphate  (cytosol)
   Genes: argB [MSTHT_RS08725]

14. N-acetyl-L-glutamate-5-semialdehyde:NADP+ 5-oxidoreductase (phosphrylating), EC 1.2.1.38
   NADPH + H+ + n-acetylglutamyl-phosphate => NADP + Phosphate + 2-Acetamido-5-oxopentanoate  (cytosol)
   Genes: argC [MSTHT_RS05555]

15. Agmatine amidinohydrolase, EC 3.5.3.11
   H2O + Agmatine => Urea + Putrescine  (cytosol)
   Genes: speB [MSTHT_RS08070]

16. 4-Aminobutyraldehyde:NAD+ oxidoreductase, EC 1.2.1.3
   H2O + NADP + 4-Aminobutanal => NADPH + 2 H+ + GABA  (cytosol)
   Genes: MSTHT_RS02060

17. 4-aminobutanal:NAD+ 1-oxidoreductase, EC 1.2.1.-, 1.2.1.19, 1.2.1.3
   H2O + NAD + 4-Aminobutanal => NADH + 2 H+ + GABA  (cytosol)
   Genes: MSTHT_RS02060

Genes: proB, argJ, MSTHT_RS06905, ala, MSTHT_RS10070, argB, proC, speB, MSTHT_RS02060, MSTHT_RS07590, argC, argF